Glycerophospholipid metabolism - Yersinia similis
KEGG pathway ysi00564
Organism: Yersinia similis (Prokaryotes > Bacteria > Enterobacteria > Yersinia)
Genes are placed on KEGG's reference pathway by orthology. The organism may not use every step.
Class: Metabolism > Lipid metabolism

Phosphatidylethanolamine (PE) biosynthesis, PA => PS => PE (module M00093, complete in this genome)
(1) Phosphatidate => CDP-diacylglycerol. CTP + Phosphatidate <=> Diphosphate + CDP-diacylglycerol (R01799, EC 2.7.7.41). Catalysed by phosphatidate cytidylyltransferase: cdsA (BF17_01465).
(2) CDP-diacylglycerol => Phosphatidylserine. CDP-diacylglycerol + L-Serine <=> CMP + Phosphatidylserine (R01800, EC 2.7.8.8). Catalysed by CDP-diacylglycerol---serine O-phosphatidyltransferase: pssA (BF17_12660).
(3) Phosphatidylserine => Phosphatidylethanolamine. Phosphatidylserine <=> Phosphatidylethanolamine + CO2 (R02055, EC 4.1.1.65). Catalysed by phosphatidylserine decarboxylase: BF17_10280.

Further reactions
* 1,2-Diacyl-sn-glycerol => Phosphatidate. ATP + 1,2-Diacyl-sn-glycerol <=> ADP + Phosphatidate (R02240, EC 2.7.1.107). Catalysed by diacylglycerol kinase (ATP): BF17_09950.
* Phosphatidylcholine => 1-Acyl-sn-glycero-3-phosphocholine. Phosphatidylcholine + H2O <=> 1-Acyl-sn-glycero-3-phosphocholine + Fatty acid (R01315, EC 3.1.1.4). Catalysed by phospholipase A1/A2: BF17_09040.
* Phosphatidylcholine => 2-Acyl-sn-glycero-3-phosphocholine. Phosphatidylcholine + H2O <=> 2-Acyl-sn-glycero-3-phosphocholine + Fatty acid (R01316, EC 3.1.1.32). Catalysed by phospholipase A1/A2: BF17_09040.
* sn-Glycero-3-phosphocholine => sn-Glycerol 3-phosphate + Choline. sn-Glycero-3-phosphocholine + H2O <=> Choline + sn-Glycerol 3-phosphate (R01030, EC 3.1.4.46). Catalysed by glycerophosphoryl diester phosphodiesterase: glpQ (BF17_09075), ugpQ (BF17_09260).
* sn-Glycerol 3-phosphate <=> Glycerone phosphate. sn-Glycerol 3-phosphate + NAD+ <=> Glycerone phosphate + NADH + H+ (R00842, EC 1.1.1.94). Catalysed by glycerol-3-phosphate dehydrogenase (NAD(P)+): BF17_08260.
* sn-Glycerol 3-phosphate <=> Glycerone phosphate. sn-Glycerol 3-phosphate + NADP+ <=> Glycerone phosphate + NADPH + H+ (R00844, EC 1.1.1.94). Catalysed by glycerol-3-phosphate dehydrogenase (NAD(P)+): BF17_08260.
* sn-Glycerol 3-phosphate <=> Glycerone phosphate. sn-Glycerol 3-phosphate + FAD <=> Glycerone phosphate + FADH2 (R00848, EC 1.1.5.3). Catalysed by glycerol-3-phosphate dehydrogenase: glpD (BF17_06780), BF17_09090; glycerol-3-phosphate dehydrogenase subunit B: BF17_09095; glycerol-3-phosphate dehydrogenase subunit C: glpC (BF17_09100).
* sn-Glycerol 3-phosphate => 1-Acyl-sn-glycerol 3-phosphate. sn-Glycerol 3-phosphate + Acyl-CoA <=> 1-Acyl-sn-glycerol 3-phosphate + CoA (R00851, EC 2.3.1.15). Catalysed by glycerol-3-phosphate O-acyltransferase: BF17_09945.
* sn-Glycerol 3-phosphate => 1-Acyl-sn-glycerol 3-phosphate. Acyl phosphate + sn-Glycerol 3-phosphate <=> 1-Acyl-sn-glycerol 3-phosphate + Orthophosphate (R12241, EC 2.3.1.275). Catalysed by acyl phosphate:glycerol-3-phosphate acyltransferase: BF17_04280.
* Phosphatidylserine => 2-Acyl-sn-glycero-3-phosphoserine. Phosphatidylserine + H2O <=> 2-Acyl-sn-glycero-3-phosphoserine + Fatty acid (R04034, EC 3.1.1.32). Catalysed by phospholipase A1/A2: BF17_09040.
* Phosphatidylethanolamine => 1-Acyl-sn-glycero-3-phosphoethanolamine. Phosphatidylethanolamine + H2O <=> 1-Acyl-sn-glycero-3-phosphoethanolamine + Fatty acid (R02053, EC 3.1.1.4). Catalysed by phospholipase A1/A2: BF17_09040.
* sn-Glycero-3-phosphoethanolamine => Ethanolamine + sn-Glycerol 3-phosphate. sn-Glycero-3-phosphoethanolamine + H2O <=> Ethanolamine + sn-Glycerol 3-phosphate (R01470, EC 3.1.4.46). Catalysed by glycerophosphoryl diester phosphodiesterase: glpQ, ugpQ.
* Phosphatidylethanolamine => 2-Acyl-sn-glycero-3-phosphoethanolamine. Phosphatidylethanolamine + H2O <=> 2-Acyl-sn-glycero-3-phosphoethanolamine + Fatty acid (R02054, EC 3.1.1.32). Catalysed by phospholipase A1/A2: BF17_09040.
* 2-Acyl-sn-glycero-3-phosphoethanolamine => Phosphatidylethanolamine. Acyl-[acyl-carrier protein] + 2-Acyl-sn-glycero-3-phosphoethanolamine <=> Acyl-carrier protein + Phosphatidylethanolamine (R04864, EC 2.3.1.40). Catalysed by acyl-[acyl-carrier-protein]-phospholipid O-acyltransferase / long-chain-fatty-acid--[acyl-carrier-protein] ligase: BF17_01705.
* CDP-diacylglycerol => Phosphatidate. CDP-diacylglycerol + H2O <=> CMP + Phosphatidate (R01797, EC 3.6.1.26). Catalysed by CDP-diacylglycerol pyrophosphatase: BF17_06980.
* CDP-diacylglycerol => Phosphatidylglycerophosphate. CDP-diacylglycerol + sn-Glycerol 3-phosphate <=> CMP + Phosphatidylglycerophosphate (R01801, EC 2.7.8.5). Catalysed by CDP-diacylglycerol---glycerol-3-phosphate 3-phosphatidyltransferase: BF17_17955.
* Phosphatidylglycerophosphate => Phosphatidylglycerol. Phosphatidylglycerophosphate + H2O <=> Phosphatidylglycerol + Orthophosphate (R02029, EC 3.1.3.27). Catalysed by phosphatidylglycerophosphatase A: BF17_13100; phosphatidylglycerophosphatase B: BF17_19770; phosphatidylglycerophosphatase C: BF17_00800.
* Phosphatidylglycerol => Cardiolipin. 2 Phosphatidylglycerol <=> Cardiolipin + Glycerol (R07390, EC 2.7.8.-). Catalysed by cardiolipin synthase A/B: cls (BF17_19620).

Other genes on the map
* BF17_09060: lysophospholipase L2 [K01048; EC 3.1.1.5]

Modules complete in this genome
* Phosphatidylethanolamine (PE) biosynthesis, PA => PS => PE (M00093)
